Pathway: Butanoate metabolism - Anseongella ginsenosidimutans
KEGG pathway agd00650
Organism: Anseongella ginsenosidimutans (Prokaryotes > Bacteria > Bacteroidota > Anseongella)
The steps and any description are KEGG's general ones. This genome's genes are matched to them by orthology.
Class: Metabolism > Carbohydrate metabolism

Reactions:
Acetyl-CoA <=> Acetoacetyl-CoA. 2 Acetyl-CoA <=> CoA + Acetoacetyl-CoA (R00238, EC 2.3.1.9). Catalysed by acetyl-CoA C-acetyltransferase: FRZ59_12020.
(S)-3-Hydroxy-3-methylglutaryl-CoA => Acetoacetate + Acetyl-CoA. (S)-3-Hydroxy-3-methylglutaryl-CoA <=> Acetyl-CoA + Acetoacetate (R01360, EC 4.1.3.4). Catalysed by hydroxymethylglutaryl-CoA lyase: FRZ59_12705.
Succinate semialdehyde => Succinate. Succinate semialdehyde + NAD+ + H2O <=> Succinate + NADH + H+ (R00713, EC 1.2.1.16). Catalysed by succinate-semialdehyde dehydrogenase / glutarate-semialdehyde dehydrogenase: FRZ59_17705.
Succinate semialdehyde => Succinate. Succinate semialdehyde + NADP+ + H2O <=> Succinate + NADPH + H+ (R00714, EC 1.2.1.16, 1.2.1.79). Catalysed by succinate-semialdehyde dehydrogenase / glutarate-semialdehyde dehydrogenase: FRZ59_17705.
Acetoacetate => Acetoacetyl-CoA. ATP + Acetoacetate + CoA <=> AMP + Diphosphate + Acetoacetyl-CoA (R01357, EC 6.2.1.16). Catalysed by acetoacetyl-CoA synthetase: FRZ59_12695.
Succinate <=> Fumarate. Quinone + Succinate <=> Hydroquinone + Fumarate (R02164, EC 1.3.5.1). Catalysed by succinate dehydrogenase flavoprotein subunit: FRZ59_03545; succinate dehydrogenase iron-sulfur subunit: FRZ59_03540; succinate dehydrogenase cytochrome b subunit: FRZ59_03550.
Pyruvate => (S)-2-Acetolactate. (S)-2-Acetolactate + CO2 <=> 2 Pyruvate (R00226, EC 2.2.1.6). Catalysed by acetolactate synthase I/II/III large subunit: ilvB (FRZ59_12995); acetolactate synthase I/III small subunit: ilvN (FRZ59_13000).
Crotonoyl-CoA <=> (S)-3-Hydroxybutanoyl-CoA. (S)-3-Hydroxybutanoyl-CoA <=> Crotonoyl-CoA + H2O (R03026, EC 4.2.1.150). Catalysed by short-chain-enoyl-CoA hydratase: FRZ59_05215.
(S)-3-Hydroxybutanoyl-CoA <=> Acetoacetyl-CoA. (S)-3-Hydroxybutanoyl-CoA + NADP+ <=> Acetoacetyl-CoA + NADPH + H+ (R01976, EC 1.1.1.157). Catalysed by 3-hydroxybutyryl-CoA dehydrogenase: FRZ59_11790.
